Corynebacterium-Pseudopelargi (paromita98/RECONSTRUCTION-OF-GENOME-SCALE-METABOLIC-MODEL): formate assimilation into 5,10-methylenetetrahydrofolate
Organism: Corynebacterium pseudopelargi
3 reactions and 2 genes.

- ATP + Formate + Tetrahydrofolate → Phosphate + ADP + 10-Formyltetrahydrofolate in the cytosol. Formate:tetrahydrofolate ligase (ADP-forming) (EC 6.3.4.3), encoded by NZ_CP033898_1_1203565_1205211.
- H2O + 5-10-Methenyltetrahydrofolate ⇌ H+ + 10-Formyltetrahydrofolate in the cytosol. 5,10-Methenyltetrahydrofolate 5-hydrolase(decyclizing) (EC 3.5.4.9), encoded by NZ_CP033898_1_1885597_1884755.
- NADP + 5-10-Methylenetetrahydrofolate ⇌ NADPH + 5-10-Methenyltetrahydrofolate in the cytosol. 5,10-methylenetetrahydrofolate:NADP+ oxidoreductase (EC 1.5.1.5), encoded by NZ_CP033898_1_1885597_1884755.